# Photosynthesis > calvin cycle > ribulose-1,5-bisphosphat carboxylase/oxygenase (RuBisCo) activity > RuBisCo assembly > auxiliary co-chaperone (CPN20)

Organism: Glycine max
Source: MapMan bin assignment (MapMan store resource 533)

Genes assigned to this bin (4):
- LOC100803033 (20 kDa chaperonin, chloroplastic-like)
- LOC100804915 (20 kDa chaperonin, chloroplastic)
- LOC100814751 (20 kDa chaperonin, chloroplastic)
- LOC100817115 (20 kDa chaperonin, chloroplastic)

Identifier: 1.2.1.2.2
Parent bin: Photosynthesis > calvin cycle > ribulose-1,5-bisphosphat carboxylase/oxygenase (RuBisCo) activity > RuBisCo assembly
